FMN biosynthesis in Halostagnicola larsenii XH-48

Class: Cofactor biosynthesis. Proteins placed by automatic annotation (unreviewed entries).

Sub-pathway: FMN from riboflavin (CTP route)
Step 1 of 1: CTP-dependent riboflavin kinase (EC 2.7.1.161). Genes: ribK (HALLA_07320, W0JJ96)
  riboflavin + CTP = CDP + FMN + H(+) [RHEA:25021]
